Pyridoxal 5'-phosphate salvage in Pseudaestuariivita atlantica

Class: Cofactor metabolism. Proteins placed by automatic annotation (unreviewed entries).

Sub-pathway: pyridoxal 5'-phosphate from pyridoxine 5'-phosphate
Step 1 of 1: pyridoxal 5'-phosphate synthase (EC 1.4.3.5). Genes: pdxH (ATO11_13625, A0A0L1JMN7)
  pyridoxine 5'-phosphate + O2 = pyridoxal 5'-phosphate + H2O2 [RHEA:15149]
  pyridoxamine 5'-phosphate + O2 + H2O = pyridoxal 5'-phosphate + H2O2 + NH4(+) [RHEA:15817]
